One subsystem of 414765.3 (emmamglass/ProbioticsAndWomensHealth), a genome-scale metabolic model of Vibrio cidicii: 12 reactions and 10 genes.
The model file names no subsystems; reactions are grouped by the subsystem or pathway that their identifiers have in BiGG, VMH, KEGG or MetaCyc, so a group may be only a fragment of its pathway.
Identifiers like vcy:IX92_13250 are KEGG genes, often of other species, which seem to stand in for this genome's matching genes.

reaction | equation | compartment | EC | gene rule | PMID
D-erythrose 4-phosphate:NAD+ oxidoreductase | H2O + NAD + D-Erythrose4-phosphate <=> 4-Phosphoerythronate + NADH + 2 H+ | cytosol | 1.2.1.72 | vcy:IX92_13250 | -
4-phospho-D-erythronate:NAD+ 2-oxidoreductase | NAD + 4-Phosphoerythronate <=> 2-Oxo-3-hydroxy-4-phosphobutanoate + NADH + H+ | cytosol | 1.1.1.290 | vvl:VV93_v1c21310 | -
O-Phospho-4-hydroxy-L-threonine:2-oxoglutarate aminotransferase | 4-(Phosphonooxy)-threonine + 2-Oxoglutarate <=> L-Glutamate + 2-Oxo-3-hydroxy-4-phosphobutanoate | cytosol | 2.6.1.52 | vvm:VVMO6_01765 | -
NAD-dependent threonine 4-phosphate dehydrogenase | 4-(Phosphonooxy)-threonine + NAD <=> 2-Amino-3-oxo-4-phosphonooxybutyrate + NADH + H+ | cytosol | 1.1.1.262 | rhj:HZY79_12550 or vag:N646_2526 | -
rxn05116 | H+ + 2-Amino-3-oxo-4-phosphonooxybutyrate => CO2 + 3-Amino-2-oxopropyl phosphate | cytosol | - | rhj:HZY79_12550 or vag:N646_2526 | -
pyridoxine 5'-phosphate synthase | 3-Amino-2-oxopropyl phosphate + 1-deoxy-D-xylulose5-phosphate => Pyridoxine phosphate + 2 H2O + Phosphate + H+ | cytosol | 2.6.99.2 | ctt:CtCNB1_0984 or vvu:VV1_1568 | -
1.4.3.5 (Plastidal) | O2 + Pyridoxine phosphate => Pyridoxal phosphate + H2O2 | cytosol | 1.4.3.5 | vvm:VVMO6_04513 | -
PYRIDOXINE-4-DEHYDROGENASE-RXN | Pyridoxol + NADP <=> Pyridoxal + NADPH + H+ | cytosol | 1.1.1.65 | pcay:FRD00_18030 | -
1.4.3.5 (Plastidal) | Pyridoxamine phosphate + H2O + O2 => NH3 + Pyridoxal phosphate + H2O2 | cytosol | 1.4.3.5 | vvm:VVMO6_04513 | -
Pyridoxine:oxygen oxidoreductase (deaminating) | O2 + Pyridoxol => H2O2 + Pyridoxal | cytosol | 1.1.3.12, 1.4.3.5 | vvm:VVMO6_04513 | -
Pyridoxamine:oxygen oxidoreductase (deaminating) | PM + H2O + O2 => NH3 + H2O2 + Pyridoxal | cytosol | 1.4.3.5 | vvm:VVMO6_04513 | -
O-Phospho-4-hydroxy-L-threonine phospho-lyase (adding water) | H2O + 4-(Phosphonooxy)-threonine => 4-Hydroxy-L-threonine + Phosphate | cytosol | 4.2.3.1 | vna:PN96_11045 | -

Subsystem: Vitamin B6 metabolism